Oxidative phosphorylation in Maritimibacter fusiformis

Class: Energy metabolism. Proteins placed by automatic annotation (unreviewed entries).

Member: cytochrome-c oxidase (EC 7.1.1.9). Genes: ccoN (FVF75_11895, A0A5D0RI62), ctaD (FVF75_11440, A0A5D0RIW9), ccoN (FVF75_05040, A0A5D0RKE9)
  4 Fe(II)-[cytochrome c] + O2 + 8 H(+)(in) = 4 Fe(III)-[cytochrome c] + 2 H2O + 4 H(+)(out) [RHEA:11436]
Other members. Genes: ccoP (FVF75_11910, A0A5D0RK12), ccoP (FVF75_05055, A0A5D0RKZ0)
